Menaquinone biosynthesis in Nocardioides baekrokdamisoli

Class: Quinol/quinone metabolism. Proteins placed by automatic annotation (unreviewed entries).

Sub-pathway: menaquinol from 1,4-dihydroxy-2-naphthoate
Step 1 of 2: 1,4-dihydroxy-2-naphthoate polyprenyltransferase (EC 2.5.1.74). Genes: menA (Back2_21270, A0A3G9IFL5)
  an all-trans-polyprenyl diphosphate + 1,4-dihydroxy-2-naphthoate + H(+) = a 2-demethylmenaquinol + CO2 + diphosphate [RHEA:26478]
Step 2 of 2: demethylmenaquinone methyltransferase (EC 2.1.1.163). Genes: menG (Back2_21360, A0A3G9J4A6)
  a 2-demethylmenaquinol + S-adenosyl-L-methionine = a menaquinol + S-adenosyl-L-homocysteine + H(+) [RHEA:42640]

Not placed at a step:
Member: o-succinylbenzoate synthase (EC 4.2.1.113). Genes: menC (Back2_21290, A0A3G9II01)
  (1R,6R)-6-hydroxy-2-succinyl-cyclohexa-2,4-diene-1-carboxylate = 2-succinylbenzoate + H2O [RHEA:10196]
Member: 2-succinyl-5-enolpyruvyl-6-hydroxy-3-cyclohexene-1-carboxylic-acid synthase (EC 2.2.1.9). Genes: menD (Back2_21300, A0A3G9IZL6)
  isochorismate + 2-oxoglutarate + H(+) = 5-enolpyruvoyl-6-hydroxy-2-succinyl-cyclohex-3-ene-1-carboxylate + CO2 [RHEA:25593]
Member: 1,4-dihydroxy-2-naphthoyl-CoA synthase (EC 4.1.3.36). Genes: menB (Back2_18700, A0A3G9IYX1)
  2-succinylbenzoyl-CoA + H(+) = 1,4-dihydroxy-2-naphthoyl-CoA + H2O [RHEA:26562]
